Organism: Mageeibacillus indolicus UPII9-5. Proteins placed by automatic annotation (unreviewed entries).

Sub-pathway: AMP from ADP
Step 1 of 1: adenylate kinase (EC 2.7.4.3). Genes: adk (HMPREF0868_1519, D3QZ80)
  AMP + ATP = 2 ADP [RHEA:12973]

Pathway: AMP biosynthesis via salvage pathway (purine metabolism) in Mageeibacillus indolicus UPII9-5.
